Pathway: Apoptosis - multiple species - Saimiri boliviensis boliviensis (Bolivian squirrel monkey)
KEGG pathway sbq04215
Organism: Saimiri boliviensis boliviensis (Bolivian squirrel monkey) (Eukaryotes > Animals > Mammals > Primates)
Derived from the reference map by orthology, which does not show that the pathway is active here.
Class: Cellular Processes > Cell growth and death

Apoptosis is an evolutionarily conserved process used by multicellular organisms to developmentally regulate cell number or to eliminate cells that are potentially detrimental to the organism. The major players are caspases, caspase inhibitors, members of the Bcl-2 family of pro- and anti-apoptotic proteins and adaptors of the Ced-4/APAF-1 type. Mammals, by comparison with Caenorhabditis and Drosophila, exhibit highly complex extrinsic and intrinsic pathways for apoptosis induction. However, recent analyses of whole genome sequences from cnidarians (e.g. Hydra) suggest that the caspase and Bcl-2 families were already highly complex in cnidarians and that Caenorhabditis and Drosophila lost many of the genes involved in apoptosis.

Interactions and regulation (reference wiring, genes placed by orthology)
* Key: -> activation, -| inhibition, => induced expression, =| repressed expression, --- binding, -+- dissociation, ..> indirect effect, -/- lost interaction, ... state change.
* TNFRSF1A -> FADD
* FADD -> CASP8
* CASP8 -> CASP7
* BID group (BID, BCL2L11, PMAIP1, 101034279 [BBC3], 104653273 [BBC3]) -| BCL2/BCL2L1
* BCL2/BCL2L1 -| BAX; BAK1
* DIABLO -| BIRC2 group (BIRC2, BIRC3, XIAP, BIRC5)
* BIRC2 group -| CASP9; CASP7; CASP3
* CASP9 -> CASP7; CASP3
* HTRA2 -| BIRC2 group
* SEPT4/104651576 [SEPT4] -| BIRC2 group
* 101033270 [CYC]/101034412 [CYC] -> APAF1
* APAF1 -> CASP9
* MAPK9/MAPK8/MAPK10 -> APAF1 (indirect effect)
* BIRC7 -| CASP7
* NGFR -> FADD
* BCL2L1 -| BAK1

Genes
* APAF1 (101048222): apoptotic protease-activating factor 1 [K02084]
* BAX (101050177): apoptosis regulator BAX [K02159]
* BCL2 (101051366): apoptosis regulator Bcl-2 [K02161]
* CASP3 (101029697): caspase-3 isoform X1 [K02187; EC 3.4.22.56]
* FADD (101046905): FAS-associated death domain protein [K02373]
* BOK (101033519): Bcl-2-related ovarian killer protein [K02561]
* NGFR (101047376): tumor necrosis factor receptor superfamily member 16 [K02583]
* TNFRSF1A (104649955): tumor necrosis factor receptor superfamily member 1A isoform X1 [K03158]
* CASP7 (101036039): caspase-7 [K04397; EC 3.4.22.60]
* CASP8 (101053601): caspase-8 isoform X1 [K04398; EC 3.4.22.61]
* CASP9 (101051525): caspase-9 isoform X1 [K04399; EC 3.4.22.62]
* MAPK9 (101027742): mitogen-activated protein kinase 9 isoform X4 [K04440; EC 2.7.11.24]
* MAPK8 (101039160): mitogen-activated protein kinase 8 isoform X1 [K04440; EC 2.7.11.24]
* MAPK10 (101048066): mitogen-activated protein kinase 10 isoform X1 [K04440; EC 2.7.11.24]
* BCL2L1 (101039294): bcl-2-like protein 1 isoform X1 [K04570]
* XIAP (101031174): E3 ubiquitin-protein ligase XIAP [K04725; EC 2.3.2.27]
* BID (101040331): BH3-interacting domain death agonist [K04726]
* BECN1 (101034503): beclin-1 isoform X2 [K08334]
* 101040915: beclin-2-like [K08334]
* HTRA2 (101046884): serine protease HTRA2, mitochondrial [K08669; EC 3.4.21.108]
* BIRC5 (101046847): baculoviral IAP repeat-containing protein 5 [K08731]
* 101033270: cytochrome c [K08738]
* 101034412: cytochrome c [K08738]
* PMAIP1 (101044364): phorbol-12-myristate-13-acetate-induced protein 1 [K10131]
* 101034279: bcl-2-binding component 3 [K10132]
* 104653273: bcl-2-binding component 3-like [K10132]
* DIABLO (101040800): diablo [K10522]
* BIRC6 (101044261): baculoviral IAP repeat-containing protein 6 [K10586; EC 2.3.2.23]
* BAK1 (101041291): bcl-2 homologous antagonist/killer [K14021]
* BIRC2 (101027816): baculoviral IAP repeat-containing protein 2 isoform X1 [K16060]
* BIRC3 (101043827): baculoviral IAP repeat-containing protein 3 [K16060]
* BIRC7 (101028078): baculoviral IAP repeat-containing protein 7 isoform X1 [K16061]
* BCL2L11 (101043528): bcl-2-like protein 11 isoform X1 [K16341]
* SEPT4 (101043646): septin-4 isoform X1 [K16943]
* 104651576: uncharacterized protein C17orf47 homolog [K16943]
